Organism: Gossypium arboreum
Source: PlantGSEA

Genes (3):
- Cotton_A_20354
- Cotton_A_38087
- Cotton_A_20355

Gene list: TIGHT_JUNCTION
ko04530 Tight junction
